L-threonine degradation via oxydo-reductase pathway in Waddlia chondrophila WSU 86-1044

Class: Amino-acid degradation. Proteins placed by automatic annotation (unreviewed entries).

Sub-pathway: glycine from L-threonine
Step 1 of 2: L-threonine 3-dehydrogenase (EC 1.1.1.103). Genes: tdh (wcw_1148, D6YWJ4)
  L-threonine + NAD(+) = (2S)-2-amino-3-oxobutanoate + NADH + H(+) [RHEA:13161]
Step 2 of 2: glycine C-acetyltransferase (EC 2.3.1.29). Genes: kbl (wcw_1147, D6YWJ3)
  glycine + acetyl-CoA = (2S)-2-amino-3-oxobutanoate + CoA [RHEA:20736]
